A KEGG organism pathway
Organism: Bartonella krasnovii OE 1-1 (Prokaryotes > Bacteria > Alphaproteobacteria > Bartonella)
Derived from the reference map by orthology, which does not show that the pathway is active here.

Reaction sequence 1 (genes listed for only part of it)
(1) Acetyl-CoA => Pyruvate. Reaction R01196 or R10866. No gene is listed for this step.
(2) Pyruvate => Phosphoenolpyruvate. ATP + Pyruvate + Orthophosphate <=> AMP + Phosphoenolpyruvate + Diphosphate (R00206, EC 2.7.9.1). Catalysed by pyruvate, orthophosphate dikinase: D1092_01445.
(3) Phosphoenolpyruvate => Oxaloacetate. Reaction R00345. No gene is listed for this step.
(4) Oxaloacetate => (S)-Malate. (S)-Malate + NAD+ <=> Oxaloacetate + NADH + H+ (R00342, EC 1.1.1.37). Catalysed by malate dehydrogenase: mdh (D1092_08620).
(5) (S)-Malate <=> Fumarate. (S)-Malate <=> Fumarate + H2O (R01082, EC 4.2.1.2). Catalysed by fumarate hydratase, class II: fumC (D1092_07325).
(6) Fumarate <=> Succinate. Quinone + Succinate <=> Hydroquinone + Fumarate (R02164, EC 1.3.5.1). Catalysed by succinate dehydrogenase flavoprotein subunit: D1092_08205; succinate dehydrogenase iron-sulfur subunit: D1092_08200; succinate dehydrogenase cytochrome b subunit: sdhC (D1092_08215); succinate dehydrogenase membrane anchor subunit: sdhD (D1092_08210).
(7) Succinate => Succinyl-CoA. ATP + Succinate + CoA <=> ADP + Orthophosphate + Succinyl-CoA (R00405, EC 6.2.1.5). Catalysed by succinyl-CoA synthetase alpha subunit: sucD (D1092_08610); succinyl-CoA synthetase beta subunit: sucC (D1092_08615).
(8) Succinyl-CoA => 2-Oxoglutarate. Reaction R01197. No gene is listed for this step.
(9) 2-Oxoglutarate => Isocitrate. Isocitrate + NADP+ <=> 2-Oxoglutarate + CO2 + NADPH + H+ (R00267, EC 1.1.1.42). Catalysed by isocitrate dehydrogenase: D1092_03285.
(10) Isocitrate => cis-Aconitate. Isocitrate <=> cis-Aconitate + H2O (R01900, EC 4.2.1.3). Catalysed by aconitate hydratase: acnA (D1092_09225).
(11) cis-Aconitate => Citrate. Citrate <=> cis-Aconitate + H2O (R01325, EC 4.2.1.3). Catalysed by aconitate hydratase: acnA.
(12) Citrate => (3S)-Citryl-CoA. Reaction R01322. No gene is listed for this step.
(13) (3S)-Citryl-CoA => Oxaloacetate + Acetyl-CoA. Reaction R00354. No gene is listed for this step.

Further reactions
Acetyl-CoA => Malonyl-CoA. ATP + Acetyl-CoA + HCO3- <=> ADP + Orthophosphate + Malonyl-CoA (R00742, EC 6.4.1.2). Catalysed by acetyl-CoA carboxylase, biotin carboxylase subunit: accC (D1092_04460); acetyl-CoA carboxylase carboxyl transferase subunit alpha: D1092_08520; acetyl-CoA carboxylase carboxyl transferase subunit beta: D1092_08850; acetyl-CoA carboxylase biotin carboxyl carrier protein: D1092_04455.
Formate + Tetrahydrofolate => 10-Formyltetrahydrofolate. Tetrahydrofolate + Formate + ATP <=> ADP + Orthophosphate + 10-Formyltetrahydrofolate (R00943, EC 6.3.4.3). Catalysed by formate--tetrahydrofolate ligase: D1092_00080.
10-Formyltetrahydrofolate => 5,10-Methenyltetrahydrofolate. 5,10-Methenyltetrahydrofolate + H2O <=> 10-Formyltetrahydrofolate + H+ (R01655, EC 3.5.4.9). Catalysed by methylenetetrahydrofolate dehydrogenase (NADP+) / methenyltetrahydrofolate cyclohydrolase: folD (D1092_01075).
5,10-Methenyltetrahydrofolate => 5,10-Methylenetetrahydrofolate. 5,10-Methylenetetrahydrofolate + NADP+ <=> 5,10-Methenyltetrahydrofolate + NADPH (R01220, EC 1.5.1.5). Catalysed by methylenetetrahydrofolate dehydrogenase (NADP+) / methenyltetrahydrofolate cyclohydrolase: folD.
Acetate => Acetyl-CoA. ATP + Acetate + CoA <=> AMP + Diphosphate + Acetyl-CoA (R00235, EC 6.2.1.1). Catalysed by acetyl-CoA synthetase: acs (D1092_07945).

The pathway described above: Carbon fixation pathways in prokaryotes - Bartonella krasnovii OE 1-1
KEGG pathway barn00720
Class: Metabolism > Energy metabolism

Carbon fixation is an important pathway for autotrophs living in various environments. Plants and cyanobacteria fix CO2 as organic compounds using solar energy mainly by the reductive pentose phosphate cycle (also called Calvin cycle, Calvin-Benson cycle, or Calvin-Benson-Bassham cycle). There are, at least, five additional carbon fixation pathways known to exist in autotrophic bacteria and archaea, which differ in reducing compounds, energy source, and oxygen sensitivity of enzymes. (i) The reductive citric acid cycle (Arnon-Buchanan cycle) is found in microaerophiles and anaerobes, such as green sulfur bacteria. In one complete turn of this cycle, four molecules of CO2 are fixed by the enzymes that are sensitive to oxygen, resulting in the production of one molecule of oxaloacetate, which is itself an intermediate of the cycle. (ii) The reductive acetyl-CoA pathway (Wood-Ljungdahl pathway) is found in strictly anaerobic bacteria and archaea (Proteobacteria, Planctomycetes, Spirochaetes, and Euryarchaeota), some of which are methane-forming. A bifunctional enzyme, carbon monoxide dehydrogenase/acetyl-CoA synthase, catalyzes the reactions from CO2 to CO and from CO2 to a methyl group, and then to generate acetyl-CoA. (iii) The 3-hydroxypropionate bicycle is found in some green non-sulphur bacteria of the family Chloroflexaceae. In one complete turn of this bicycle, three molecules of bicarbonate are converted into one molecule of pyruvate. In addition, this bicycle provides the secondary benefit of useful intermediates for biosynthesis: acetyl-CoA, glyoxylate, and succinyl-CoA. (iv) The hydroxypropionate-hydroxybutyrate cycle is found in aerobic Crenarchaeota, Acidianus, Metallosphaera, and Sulfolobales. Some of the intermediates and the carboxylation reactions are the same as in the 3-hydroxypropionate bicycle. One complete turn of this cycle generates two molecules of acetyl-CoA, one of which is reutilized in the the cycle and the other is removed for cell material biosynthesis. (v) The dicarboxylate-hydroxybutyrate cycle was named after its intermediates: succinate (a kind of dicarboxylate) and hydroxybutyrate. This cycle has been found only in Ignicoccus hospitals, a strictly anaerobic hyperthermophilic archaea. Recent genome study suggests that this cycle may exist in Desulfurococcales (to which Ignicoccus belongs) and Thermoproteales (a taxon close to the origin of archaea). The first half of the cycle, from acetyl-CoA to succinate-CoA, corresponds to the reductive citric acid cycle and the latter half of the cycle, from succinate-CoA to two molecules of acetyl-CoA, corresponds to the hydroxypropionate-hydroxybutyrate cycle.
